# Hereditary Coproporphyria (HCP) (SMP0125651)

Organism: Homo sapiens
Category: Disease

## Description
Hereditary coproporphyria (HCP) is a rare inborn error of metabolism (IEM) which arises from a defective gene called CPOX. This gene is responsible for mitochondrial coproporphyrinogen-III oxidase. A defect in this enzyme results in accumulation of the porphyrin precursors porphobilinogen and 5-aminolevulinic acid; increase of fecal and urinary excreation of coproporphyrins. Symptoms for this condition vary substantially, with anything from reddish-purple urine, to bouts of acute abdominal and nerve pain, to episodes of photosensitive skin eruptions so extreme that the induced scratching often leads to permanent scarring. At the present time the condition has no cure. The following are some measures which are designed to help prevent and/or regulate the above and more symptoms: a diet which is high in carbohydrates and sugars, and a balanced lifestyle which abstains from alcohol and drug use.

## Reactions among these elements
1. Glycine + Succinyl-CoA => 5-Aminolevulinic acid + Coenzyme A; catalysed by 5-aminolevulinate synthase, nonspecific, mitochondrial (ALAS1)
2. 5-Aminolevulinic acid => Porphobilinogen + 2 Water; catalysed by Delta-aminolevulinic acid dehydratase (ALAD)
3. 4 Porphobilinogen + Water => Hydroxymethylbilane + 4 Ammonia; catalysed by Porphobilinogen deaminase (HMBS)
4. Hydroxymethylbilane => Uroporphyrinogen III + Water; catalysed by Uroporphyrinogen-III synthase (UROS)
5. Uroporphyrinogen III => Coproporphyrinogen III + 4 Carbon dioxide; catalysed by Uroporphyrinogen decarboxylase (UROD), uroporphyrinogen decarboxylase
6. Hydroxymethylbilane => Coproporphyrinogen I
7. Hydroxymethylbilane => Uroporphyrinogen I + Water
8. Uroporphyrinogen I => Coproporphyrinogen I + 4 Carbon dioxide; catalysed by Uroporphyrinogen decarboxylase (UROD), uroporphyrinogen decarboxylase
9. Glycine + Succinyl-CoA => 5-Aminolevulinic acid + Carbon dioxide; catalysed by 5-aminolevulinate synthase, nonspecific, mitochondrial (ALAS1)
10. Coproporphyrinogen III + Oxygen + 2 Hydrogen => Protoporphyrinogen IX + 2 Carbon dioxide + 2 Water; catalysed by Coproporphyrinogen-III oxidase, mitochondrial (CPOX)
11. Protoporphyrinogen IX + 3 Oxygen => Protoporphyrin IX + 3 Hydrogen peroxide; catalysed by Protoporphyrinogen oxidase (PPOX), protoporphyrinogen oxidase
12. Protoporphyrin IX + Fe2+ => Heme + 2 Hydrogen; catalysed by Ferrochelatase, mitochondrial (FECH)
13. Heme => Biliverdin; catalysed by Heme oxygenase 1 (HMOX1)
14. Biliverdin + NAD => Bilirubin + NADH; catalysed by Biliverdin reductase A (BLVRA)
15. Bilirubin + Uridine diphosphate glucuronic acid => Bilirubin diglucuronide + Uridine 5'-diphosphate; catalysed by UDP-glucuronosyltransferase 2B11 (UGT2B11)
16. Bilirubin diglucuronide + Water => Urobilinogen + Alcohol; catalysed by Beta-glucuronidase (GUSB)
17. Biliverdin => Bilirubin; catalysed by Biliverdin reductase A (BLVRA)
18. Heme + 3 AH2 + 3 Oxygen => Biliverdin + Fe2+ + Carbon monoxide + 3 A  + 3 Water; catalysed by Heme oxygenase 1 (HMOX1)
19. 4 Fe2+ + 4 Hydrogen + Oxygen <= 4 Fe3+ + 2 Water; catalysed by Ferritin, mitochondrial (FTMT)
20. Heme + Farnesyl pyrophosphate => Heme O; catalysed by Protoheme IX farnesyltransferase, mitochondrial (COX10)
21. Heme O => Heme A; catalysed by Cytochrome c oxidase assembly protein COX15 homolog (COX15)

## Proteins
Feline leukemia virus subgroup C receptor-related protein 2 (FLVCR2, Q9UPI3); High affinity cationic amino acid transporter 1 (SLC7A1, P30825); 5-aminolevulinate synthase, nonspecific, mitochondrial (ALAS1, P13196); Delta-aminolevulinic acid dehydratase (ALAD, P13716); Porphobilinogen deaminase (HMBS, P08397); Uroporphyrinogen-III synthase (UROS, P10746); Uroporphyrinogen decarboxylase (UROD, P06132); Coproporphyrinogen-III oxidase, mitochondrial (CPOX, P36551); Ferritin, mitochondrial (FTMT, Q8N4E7); Ferrochelatase, mitochondrial (FECH, P22830); Protoheme IX farnesyltransferase, mitochondrial (COX10, Q12887); Cytochrome c oxidase assembly protein COX15 homolog (COX15, Q7KZN9); Biliverdin reductase A (BLVRA, P53004); UDP-glucuronosyltransferase 2B11 (UGT2B11, O75310); Beta-glucuronidase (GUSB, P08236); Protoporphyrinogen oxidase (PPOX, P50336); Heme oxygenase 1 (HMOX1, P09601); Transporter

## Genes in the diagram
ABCG2

## Compounds and other labels in the diagram
2Fe-2S; 5-Aminolevulinic acid; Alcohol; Ammonia; Bilirubin; Bilirubin diglucuronide; Biliverdin; Carbon dioxide; Carbon monoxide; Coproporphyrin I; Coproporphyrin III; Coproporphyrinogen I; Coproporphyrinogen III; FAD; Farnesyl pyrophosphate; Glycine; Heme A; Heme O; Hydrogen; Hydrogen peroxide; Hydroxymethylbilane; NAD; NADH; Oxygen; Porphobilinogen; Protoporphyrin IX; Protoporphyrinogen IX; Pyridoxal 5'-phosphate; Succinyl-CoA; Uridine 5'-diphosphate; Uridine diphosphate glucuronic acid; Urobilinogen; Uroporphyrin I; Uroporphyrin III; Uroporphyrinogen I; Uroporphyrinogen III; Water

## References
PMID 6502649, PMID 8008008, PMID 12227458, PMID 23236641, PMID 2263504, PMID 3671094, PMID 15489334, PMID 17966070, PMID 1716854, PMID 3463993, PMID 2875434, PMID 3816774, PMID 7916736, PMID 3174619, PMID 11112350